Ubiquinone and other terpenoid-quinone biosynthesis - Streptomyces parvulus
KEGG pathway spav00130
Organism: Streptomyces parvulus (Prokaryotes > Bacteria > Actinomycetota > Streptomyces)
The steps and any description are KEGG's general ones. This genome's genes are matched to them by orthology.
Class: Metabolism > Metabolism of cofactors and vitamins

Menaquinone biosynthesis, futalosine pathway (module M00930, complete in this genome)
1) Chorismate => 3-[(1-Carboxyvinyl)oxy]benzoate. Chorismate <=> 3-[(1-Carboxyvinyl)oxy]benzoate + H2O (R10666, EC 4.2.1.151). Catalysed by chorismate dehydratase: Spa2297_18915.
2) 3-[(1-Carboxyvinyl)oxy]benzoate => 6-Amino-6-deoxyfutalosine. S-Adenosyl-L-methionine + 3-[(1-Carboxyvinyl)oxy]benzoate + H2O <=> 6-Amino-6-deoxyfutalosine + L-Methionine + HCO3- (R10667, EC 2.5.1.120). Catalysed by aminodeoxyfutalosine synthase: Spa2297_18860.
3) 6-Amino-6-deoxyfutalosine => Futalosine. 6-Amino-6-deoxyfutalosine + H2O <=> Futalosine + Ammonia (R10695, EC 3.5.4.40). Catalysed by aminodeoxyfutalosine deaminase: Spa2297_23905.
4) Futalosine => Dehypoxanthine futalosine. Futalosine + H2O <=> Dehypoxanthine futalosine + Hypoxanthine (R08587, EC 3.2.2.26). Catalysed by futalosine hydrolase: Spa2297_14655.
5) Dehypoxanthine futalosine => Cyclic dehypoxanthine futalosine. Dehypoxanthine futalosine + S-Adenosyl-L-methionine <=> Cyclic dehypoxanthine futalosine + 5'-Deoxyadenosine + L-Methionine (R08588, EC 1.21.98.1). Catalysed by cyclic dehypoxanthinyl futalosine synthase: Spa2297_19155.
6) Cyclic dehypoxanthine futalosine => 1,4-Dihydroxy-6-naphthoate. Cyclic dehypoxanthine futalosine <=> 1,4-Dihydroxy-6-naphthoate + Glycerone (R08589, EC 4.1.99.29). Catalysed by 5,8-dihydroxy-2-naphthoate synthase: Spa2297_14660.

Further reactions
  4-Hydroxybenzoate + all-trans-Polyprenyl diphosphate => 4-Hydroxy-3-polyprenylbenzoate. all-trans-Polyprenyl diphosphate + 4-Hydroxybenzoate <=> 4-Hydroxy-3-polyprenylbenzoate + Diphosphate (R05000, EC 2.5.1.39). Catalysed by 4-hydroxybenzoate polyprenyltransferase: ubiA (Spa2297_18845).
  2-Methoxy-6-all-trans-polyprenyl-1,4-benzoquinol => 5-Methoxy-2-methyl-3-(all-trans-polyprenyl)benzene-1,4-diol. S-Adenosyl-L-methionine + 2-Methoxy-6-all-trans-polyprenyl-1,4-benzoquinol <=> S-Adenosyl-L-homocysteine + 5-Methoxy-2-methyl-3-(all-trans-polyprenyl)benzene-1,4-diol (R09737, EC 2.1.1.201). Catalysed by demethylmenaquinone methyltransferase / 2-methoxy-6-polyprenyl-1,4-benzoquinol methylase: Spa2297_19165.
  Demethylmenaquinol => Menaquinol. Demethylmenaquinol + S-Adenosyl-L-methionine <=> Menaquinol + S-Adenosyl-L-homocysteine (R09736, EC 2.1.1.163). Catalysed by demethylmenaquinone methyltransferase / 2-methoxy-6-polyprenyl-1,4-benzoquinol methylase: Spa2297_19165.
  4-Hydroxy-3-polyprenylbenzoate => 2-Polyprenylphenol. 2-Polyprenylphenol + CO2 <=> 4-Hydroxy-3-polyprenylbenzoate (R04985, EC 4.1.1.98). Catalysed by 4-hydroxy-3-polyprenylbenzoate decarboxylase: Spa2297_18840; flavin prenyltransferase: Spa2297_18850.
  Phylloquinone => Phylloquinol. Phylloquinone + NADH + H+ <=> Phylloquinol + NAD+ (R03816, EC 1.6.5.2). Catalysed by NAD(P)H dehydrogenase (quinone): Spa2297_15675; NAD(P)H dehydrogenase (quinone): Spa2297_33345; NAD(P)H dehydrogenase (quinone): Spa2297_19415.
  Menaquinone => Menaquinol. Menaquinone + H+ + NADH <=> Menaquinol + NAD+ (R02964, EC 1.6.5.2). Catalysed by NAD(P)H dehydrogenase (quinone): Spa2297_15675; NAD(P)H dehydrogenase (quinone): Spa2297_33345; NAD(P)H dehydrogenase (quinone): Spa2297_19415.
  3-(4-Hydroxyphenyl)pyruvate => Homogentisate. 3-(4-Hydroxyphenyl)pyruvate + Oxygen <=> Homogentisate + CO2 (R02521, EC 1.13.11.27). Catalysed by 4-hydroxyphenylpyruvate dioxygenase: Spa2297_12530.
  2-Polyprenyl-6-methoxy-1,4-benzoquinone + S-Adenosyl-L-methionine <=> 2-Polyprenyl-3-methyl-6-methoxy-1,4-benzoquinone + S-Adenosyl-L-homocysteine (R08774). Catalysed by demethylmenaquinone methyltransferase / 2-methoxy-6-polyprenyl-1,4-benzoquinol methylase: Spa2297_19165.

Modules complete in this genome
  Menaquinone biosynthesis, futalosine pathway (M00930)
